Folate biosynthesis in Rhodotorula toruloides
Subsystem of IMPORTMODELS (hanpo-GEM), a genome-scale metabolic model of Rhodotorula toruloides. It holds 12 reactions and 8 genes.

reaction | equation | compartment | EC | gene rule | PMID
r_0066: 4-amino-4-deoxychorismate synthase | chorismate + L-glutamine => 4-amino-4-deoxychorismate + L-glutamate | cytoplasm | 2.6.1.85 | RHTO_01811 | -
r_0346: dihydrofolate synthase | 7,8-dihydropteroate + ATP + L-glutamate => ADP + dihydrofolic acid + H+ + phosphate | cytoplasm | 6.3.2.12 | RHTO_03440 | -
r_0344: dihydrofolate reductase | dihydrofolic acid + H+ + NADPH => NADP(+) + THF | cytoplasm | 1.5.1.3 | RHTO_02268 | -
r_1031: tetrahydrofolate:L-glutamate gamma-ligase (ADP-forming) | ATP + L-glutamate + THF <=> 5,6,7,8-tetrahydrofolyl-L-glutamic acid + ADP + H+ + phosphate | cytoplasm | 6.3.2.17 | RHTO_03440 or RHTO_05405 | -
r_0345: dihydrofolate reductase | dihydrofolic acid + H+ + NADPH => NADP(+) + THF | mitochondrion | 1.5.1.3 | RHTO_02268 | -
r_0347: dihydroneopterin aldolase | 7,8-dihydroneopterin => 2-amino-6-(hydroxymethyl)-7,8-dihydropteridin-4-ol + glycolaldehyde | mitochondrion | 2.5.1.15, 2.7.6.3, 4.1.2.25 | RHTO_00942 | -
r_0017: 2-amino-4-hydroxy-6-hydroxymethyldihydropteridine diphosphokinase | 2-amino-6-(hydroxymethyl)-7,8-dihydropteridin-4-ol + ATP => (2-amino-4-hydroxy-7,8-dihydropteridin-6-yl)methyl trihydrogen diphosphate + AMP + H+ | mitochondrion | 2.5.1.15, 2.7.6.3, 4.1.2.25 | RHTO_00942 | -
r_0351: dihydropteroate synthase | (2-amino-4-hydroxy-7,8-dihydropteridin-6-yl)methyl trihydrogen diphosphate + 4-aminobenzoate => 7,8-dihydropteroate + diphosphate | mitochondrion | 2.5.1.15, 2.7.6.3, 4.1.2.25 | RHTO_00942 | -
r_0350: dihydropteroate synthase | 2-amino-6-(hydroxymethyl)-7,8-dihydropteridin-4-ol + 4-aminobenzoate => 7,8-dihydropteroate + H2O | mitochondrion | 2.5.1.15, 2.7.6.3, 4.1.2.25 | RHTO_00942 | -
r_0524: GTP cyclohydrolase I | GTP + H2O => 7,8-dihydroneopterin 3'-triphosphate + formate + H+ | cytoplasm | 3.5.4.16 | RHTO_06809 | -
r_0188: alkaline phosphatase (dihydroneopterin) | 7,8-dihydroneopterin 3'-triphosphate + 3 H2O => 7,8-dihydroneopterin + 2 H+ + 3 phosphate | cytoplasm | 3.1.3.1, 3.1.3.54, 3.1.7.6 | RHTO_04438 | -
r_0525: GTP cyclohydrolase II | GTP + 3 H2O => 2,5-diamino-4-hydroxy-6-(5-phosphoribosylamino)pyrimidine + diphosphate + formate + 2 H+ | cytoplasm | 3.5.4.25 | RHTO_04953 | -